A KEGG organism pathway
Organism: Torulaspora delbrueckii (Eukaryotes > Fungi > Ascomycetes > Saccharomycetes)
The steps and any description are KEGG's general ones. This genome's genes are matched to them by orthology.

## Genes
TDEL0A01580 (TDEL_0A01580): hypothetical protein [K03217]
TDEL0C05320 (TDEL_0C05320): hypothetical protein [K03106; EC 3.6.5.4]
TDEL0D01700 (TDEL_0D01700): hypothetical protein [K10956]
TDEL0E01420 (TDEL_0E01420): hypothetical protein [K10956]
TDEL0C01780 (TDEL_0C01780): hypothetical protein [K09481]
TDEL0A01420 (TDEL_0A01420): hypothetical protein [K07342]
TDEL0A05150 (TDEL_0A05150): hypothetical protein [K12275]
TDEL0A06430 (TDEL_0A06430): hypothetical protein [K09540]
TDEL0E03870 (TDEL_0E03870): hypothetical protein [K09490; EC 5.6.1.10]
TDEL0G02940 (TDEL_0G02940): hypothetical protein [K03104]
TDEL0E05330 (TDEL_0E05330): hypothetical protein [K03108]
TDEL0A06840 (TDEL_0A06840): hypothetical protein [K03107]
TDEL0B00710 (TDEL_0B00710): hypothetical protein [K03105]
TDEL0E03260 (TDEL_0E03260): hypothetical protein [K13431]
TDEL0E03630 (TDEL_0E03630): hypothetical protein [K12272]
TDEL0G02850 (TDEL_0G02850): hypothetical protein [K01551; EC 7.3.2.7, 7.3.-.-]
TDEL0G04130 (TDEL_0G04130): hypothetical protein [K23387]
TDEL0G04480 (TDEL_0G04480): hypothetical protein [K16365]
TDEL0F02460 (TDEL_0F02460): hypothetical protein [K22384]
TDEL0H01670 (TDEL_0H01670): hypothetical protein [K22386]
TDEL0F05140 (TDEL_0F05140): hypothetical protein [K27163]
TDEL0C00480 (TDEL_0C00480): hypothetical protein [K27164]
TDEL0C04970 (TDEL_0C04970): hypothetical protein [K27165]
TDEL0E04790 (TDEL_0E04790): hypothetical protein [K12946; EC 3.4.-.-]
TDEL0C00440 (TDEL_0C00440): hypothetical protein [K12948; EC 3.4.-.-]
TDEL0B07430 (TDEL_0B07430): hypothetical protein [K13280; EC 3.4.21.89]
TDEL0G03040 (TDEL_0G03040): hypothetical protein [K09647; EC 3.4.21.-]
TDEL0B06880 (TDEL_0B06880): hypothetical protein [K09648; EC 3.4.21.-]

This pathway is Protein export - Torulaspora delbrueckii.
KEGG pathway tdl03060
Class: Genetic Information Processing > Folding, sorting and degradation

The protein export is the active transport of proteins from the cytoplasm to the exterior of the cell, or to the periplasmic compartment in Gram-negative bacteria. The sec dependent pathway is the general protein export system that transports newly synthesized proteins into or across the cell membrane. The translocation channel is formed from a conserved trimeric membrane protein complex, called the Sec61/SecY complex. The twin-arginine translocation (Tat) pathway is another protein transport system that transports folded proteins in bacteria, archaea, and chloroplasts. Many Tat systems comprise three functionally different membrane proteins, TatA, TatB, and TatC, but TatA and TatE seem to have overlapping functions, with TatA having by far the more important role.
